Nucleotide metabolism > purines > ribonucleotide (RN) anabolism > glycinamide RN synthetase (GARS)
Trochodendron aralioides, MapMan bin assignment (PLAZA 5.0)

Identifier: 6.1.1.2
Parent bin: Nucleotide metabolism > purines > ribonucleotide (RN) anabolism

Genes assigned to this bin (1):
- TAR381G1040
